Organism: Endozoicomonas euniceicola EF212, genome GCF_025562755.1 (Gammaproteobacteria); 6 of 8 orthologous groups of one pathway present.

- PdxB, 4-phosphoerythronate dehydrogenase (COG1052; EC 1.1.1.290): NX720_RS00910 (WP_262598821.1, 398 aa)
- dxs, Deoxyxylulose-5-phosphate synthase (COG1154; EC 2.2.1.7): NX720_RS14640 (WP_262595546.1, 642 aa)
- pdxA, 4-hydroxy-L-threonine phosphate dehydrogenase PdxA (COG1995; EC 1.1.1.262): NX720_RS12195 (WP_262601374.1, 325 aa), NX720_RS18885 (WP_262596689.1, 328 aa)
- pdxJ, Pyridoxine 5'-phosphate synthase PdxJ (COG0854; EC 2.6.99.2): NX720_RS00940 (WP_262598827.1, 248 aa)
- pdxK, Pyridoxal/pyridoxine/pyridoxamine kinase (COG2240; EC 2.7.1.35): NX720_RS07590 (WP_262600455.1, 70 aa), NX720_RS07600 (WP_262600457.1, 300 aa)
- pdxH, Pyridoxine/pyridoxamine 5'-phosphate oxidase (COG0259; EC 1.4.3.5): NX720_RS23385 (WP_262597906.1, 269 aa)
Not found in this genome: SNZ1 (COG0214), SNZ2 (COG0311)

Pathway or system: Pyridoxal phosphate biosynthesis.
